Organism: Fragaria vesca
Source: MapMan bin assignment (PLAZA 5.0)

Genes assigned to this bin (1):
- FvH4_2g10410

MapMan bin: Protein biosynthesis > ribosome biogenesis > small ribosomal subunit (SSU) > SSU processome > pre-40S ribosomal subunit nuclear assembly > assembly factor (Sof1)
Identifier: 17.1.3.2.1.7
Parent bin: Protein biosynthesis > ribosome biogenesis > small ribosomal subunit (SSU) > SSU processome > pre-40S ribosomal subunit nuclear assembly
